Heme O biosynthesis in Isoptericola sediminis

Class: Porphyrin-containing compound metabolism. Proteins placed by automatic annotation (unreviewed entries).

Sub-pathway: heme O from protoheme
Step 1 of 1: heme o synthase (EC 2.5.1.141). Genes: ctaB (HLI28_01405, A0A849JSB6)
  heme b + (2E,6E)-farnesyl diphosphate + H2O = Fe(II)-heme o + diphosphate [RHEA:28070]
